Malonyl-CoA biosynthesis in Lupinus angustifolius

Class: Lipid metabolism. Proteins placed by automatic annotation (unreviewed entries).

Sub-pathway: malonyl-CoA from acetyl-CoA
Step 1 of 1: biotin carboxylase (EC 6.3.4.14). Genes: TanjilG_05680 (A0A4P1QSL6)
  N(6)-biotinyl-L-lysyl-[protein] + hydrogencarbonate + ATP = N(6)-carboxybiotinyl-L-lysyl-[protein] + ADP + phosphate + H(+) [RHEA:13501]
Step 1 of 1: biotin carboxylase (EC 6.3.4.14); acetyl-CoA carboxylase (EC 6.4.1.2). Genes: A0A3S5X5G4, A0A3S7WLH7, TanjilG_09248 (A0A4P1QWT4), TanjilG_12661 (A0A4P1QZ45)
  N(6)-biotinyl-L-lysyl-[protein] + hydrogencarbonate + ATP = N(6)-carboxybiotinyl-L-lysyl-[protein] + ADP + phosphate + H(+) [RHEA:13501]
  hydrogencarbonate + acetyl-CoA + ATP = malonyl-CoA + ADP + phosphate + H(+) [RHEA:11308]
Step 1 of 1: acetyl-CoA carboxytransferase (EC 2.1.3.15). Genes: TanjilG_23032 (A0A1J7GWD0), TanjilG_14474 (A0A1J7H3R8), A0A3S5X5G3, A0A451EHC9, TanjilG_10366 (A0A4P1R3X2)
  N(6)-carboxybiotinyl-L-lysyl-[protein] + acetyl-CoA = N(6)-biotinyl-L-lysyl-[protein] + malonyl-CoA [RHEA:54728]
